Streptomycin biosynthesis - Brucella ovis
KEGG pathway bov00521
Organism: Brucella ovis (Prokaryotes > Bacteria > Alphaproteobacteria > Brucella)
The steps and any description are KEGG's general ones. This genome's genes are matched to them by orthology.
Class: Metabolism > Biosynthesis of other secondary metabolites

Streptomycin is an aminocyclitol-aminoglycoside antibiotic produced by Streptomyces griseus. Streptomycin consists of aminocyclitol (streptidine), 6-deoxyhexose (streptose), and N-methyl-L-glucosamine moieties, which are formed by independent biosynthetic pathways. All of the moieties are derived from D-glucose. The streptidine moiety is synthesized via myo-inositol, which is then oxidized at C-1 and transaminated to give scyllo-inosamine. After phosphorylation, the compound is transamidinated by arginine. The same procedure is repeated at the C-3 position. The streptose moiety is made from D-glucose via a dTDP-glucose pathway. The exact biosynthetic route for the N-methyl-L-glucosamine moiety is unknown, though the biosynthetic gene cluster have been proposed.

Reactions:
  dTDP-4-oxo-6-deoxy-D-glucose <=> dTDP-4-dehydro-beta-L-rhamnose (R06514, EC 5.1.3.13). Catalysed by dTDP-4-dehydrorhamnose 3,5-epimerase: rfbC (BOV_A0379).
  D-Glucose 1-phosphate <=> D-Glucose 6-phosphate (R08639, EC 5.4.2.2). Catalysed by phosphoglucomutase: pgm (BOV_0058).
  1D-myo-Inositol 3-phosphate => myo-Inositol. 1D-myo-Inositol 3-phosphate + H2O <=> myo-Inositol + Orthophosphate (R01187, EC 3.1.3.25). Catalysed by myo-inositol-1(or 4)-monophosphatase: BOV_A0673, BOV_1653, BOV_A0192.
  myo-Inositol => 2,4,6/3,5-Pentahydroxycyclohexanone. myo-Inositol + NAD+ <=> 2,4,6/3,5-Pentahydroxycyclohexanone + NADH + H+ (R01183, EC 1.1.1.18). Catalysed by myo-inositol 2-dehydrogenase / D-chiro-inositol 1-dehydrogenase: idhA (BOV_A0667).
  D-Glucose => D-Glucose 6-phosphate. ATP + D-Glucose <=> ADP + D-Glucose 6-phosphate (R00299, EC 2.7.1.2). Catalysed by glucokinase: glk (BOV_A0987).
